Myo-inositol biosynthesis in Castor canadensis

Class: Polyol metabolism. Proteins placed by automatic annotation (unreviewed entries).

Sub-pathway: myo-inositol from D-glucose 6-phosphate
Step 2 of 2: inositol-phosphate phosphatase (EC 3.1.3.25). Genes: Impa2 (A0A250XXS1)
  a myo-inositol phosphate + H2O = myo-inositol + phosphate [RHEA:24056]

Not placed at a step:
Other members. Genes: LOC141416578 (A0AC58KXR7), Impa1 (A0AC58M633)
